MapMan bin: Carbohydrate metabolism > plastidial glycolysis > phosphoglycerate mutase
Species: Triticum turgidum
Database: MapMan bin assignment (PLAZA 5.0)
Identifier: 3.12.6
Parent bin: Carbohydrate metabolism > plastidial glycolysis

Genes assigned to this bin (4):
TRITD7Av1G058820, TRITD6Bv1G176210, TRITD6Av1G187330, TRITD7Bv1G035900
